Organism: Metamycoplasma hominis ATCC 23114, genome GCF_000085865.1 (Mycoplasmota); 8 of 12 orthologous groups of one pathway present.

- AtpA, FoF1-type ATP synthase, alpha subunit (COG0056; EC 7.1.2.2): MHO_RS00140 (WP_012855303.1, 527 aa), MHO_RS01770 (WP_012855589.1, 512 aa)
- AtpD, FoF1-type ATP synthase, beta subunit (COG0055; EC 7.1.2.2): MHO_RS00150 (WP_012855305.1, 495 aa), MHO_RS01765 (WP_012855588.1, 452 aa)
- AtpG, FoF1-type ATP synthase, gamma subunit (COG0224; EC 7.1.2.2): MHO_RS00145 (WP_012855304.1, 293 aa)
- AtpH, FoF1-type ATP synthase, delta subunit (COG0712; EC 7.1.2.2): MHO_RS00135 (WP_012855302.1, 179 aa)
- AtpC, FoF1-type ATP synthase, epsilon subunit (COG0355; EC 7.1.2.2): MHO_RS00155 (WP_012855306.1, 125 aa)
- AtpB, FoF1-type ATP synthase, membrane subunit a (COG0356; EC 7.1.2.2): MHO_RS05085 (WP_012855299.1, 284 aa)
- AtpF, FoF1-type ATP synthase, membrane subunit b or b' (COG0711; EC 7.1.2.2): MHO_RS00130 (WP_012855301.1, 193 aa)
- AtpE, FoF1-type ATP synthase, membrane subunit c/Archaeal/vacuolar-type H+-ATPase, subunit K (COG0636; EC 7.1.2.2): MHO_RS00125 (WP_012855300.1, 101 aa)
Not found in this genome: AtpI (COG3312), AtpZ (COG5336), Atp1 (COG5756), AtpR (COG5757)

Pathway or system: FoF1-type ATP synthase.
